MapMan bin: Nucleotide metabolism > purines > salvage pathway > adenine phosphoribosyltransferase
Species: Solanum tuberosum
Database: MapMan bin assignment (PLAZA 5.0)
Identifier: 6.1.3.1
Parent bin: Nucleotide metabolism > purines > salvage pathway

Genes assigned to this bin (3):
- LOC102579337 (adenine phosphoribosyltransferase 4)
- LOC102600759 (adenine phosphoribosyltransferase 1)
- PGSC0003DMG400008007
